Riboflavin metabolism - Methanocaldococcus bathoardescens
KEGG pathway mjh00740
Organism: Methanocaldococcus bathoardescens (Prokaryotes > Archaea > Methanobacteriota > Methanocaldococcus)
Genes are placed on KEGG's reference pathway by orthology. The organism may not use every step.
Class: Metabolism > Metabolism of cofactors and vitamins

## Riboflavin biosynthesis, fungi, GTP => riboflavin/FMN/FAD (module M00911, partly present)
(1) GTP => 2,5-Diamino-6-(5-phospho-D-ribosylamino)pyrimidin-4(3H)-one. Reaction R00425. No gene is listed for this step.
(2) 2,5-Diamino-6-(5-phospho-D-ribosylamino)pyrimidin-4(3H)-one => 2,5-Diamino-6-(5-phospho-D-ribitylamino)pyrimidin-4(3H)-one. 2,5-Diamino-6-(5-phospho-D-ribosylamino)pyrimidin-4(3H)-one + NADH + H+ <=> 2,5-Diamino-6-(5-phospho-D-ribitylamino)pyrimidin-4(3H)-one + NAD+ (R09375, EC 1.1.1.302). Catalysed by 2,5-diamino-6-(ribosylamino)-4(3H)-pyrimidinone 5'-phosphate reductase: JH146_1228. Alternatively: 2,5-Diamino-6-(5-phospho-D-ribosylamino)pyrimidin-4(3H)-one + NADPH + H+ <=> 2,5-Diamino-6-(5-phospho-D-ribitylamino)pyrimidin-4(3H)-one + NADP+ (R09376, EC 1.1.1.302). Catalysed by 2,5-diamino-6-(ribosylamino)-4(3H)-pyrimidinone 5'-phosphate reductase: JH146_1228.
(3) 2,5-Diamino-6-(5-phospho-D-ribitylamino)pyrimidin-4(3H)-one => 5-Amino-6-(5'-phospho-D-ribitylamino)uracil. Reaction R09377. No gene is listed for this step.
(4) 5-Amino-6-(5'-phospho-D-ribitylamino)uracil => 5-Amino-6-(1-D-ribitylamino)uracil. Reaction R07280. No gene is listed for this step.
(5) New starting compound: D-Ribulose 5-phosphate => L-3,4-Dihydroxybutan-2-one 4-phosphate. D-Ribulose 5-phosphate <=> L-3,4-Dihydroxybutan-2-one 4-phosphate + Formate (R07281, EC 4.1.99.12). Catalysed by 3,4-dihydroxy 2-butanone 4-phosphate synthase: JH146_0526.
(6) 5-Amino-6-(1-D-ribitylamino)uracil + L-3,4-Dihydroxybutan-2-one 4-phosphate => 6,7-Dimethyl-8-(D-ribityl)lumazine. 5-Amino-6-(1-D-ribitylamino)uracil + L-3,4-Dihydroxybutan-2-one 4-phosphate <=> 6,7-Dimethyl-8-(D-ribityl)lumazine + 2 H2O + Orthophosphate (R04457, EC 2.5.1.78). Catalysed by 6,7-dimethyl-8-ribityllumazine synthase: JH146_0879.
(7) 6,7-Dimethyl-8-(D-ribityl)lumazine => Riboflavin. 2 6,7-Dimethyl-8-(D-ribityl)lumazine <=> Riboflavin + 5-Amino-6-(1-D-ribitylamino)uracil (R00066, EC 2.5.1.9). Catalysed by riboflavin synthase: JH146_0661.
(8) Riboflavin => FMN. Reaction R00549. No gene is listed for this step.
(9) FMN => FAD. ATP + FMN <=> Diphosphate + FAD (R00161, EC 2.7.7.2). Catalysed by FAD synthetase: JH146_0665.

## Further reactions
  GTP => 2-Amino-5-formylamino-6-(5-phospho-D-ribosylamino)pyrimidin-4(3H)-one. GTP + 3 H2O <=> 2-Amino-5-formylamino-6-(5-phospho-D-ribosylamino)pyrimidin-4(3H)-one + 2 Orthophosphate (R07306, EC 3.5.4.29). Catalysed by GTP cyclohydrolase IIa: JH146_0012.
  2-Amino-5-formylamino-6-(5-phospho-D-ribosylamino)pyrimidin-4(3H)-one => 2,5-Diamino-6-(5-phospho-D-ribosylamino)pyrimidin-4(3H)-one. 2-Amino-5-formylamino-6-(5-phospho-D-ribosylamino)pyrimidin-4(3H)-one + H2O <=> 2,5-Diamino-6-(5-phospho-D-ribosylamino)pyrimidin-4(3H)-one + Formate (R09374, EC 3.5.1.102). Catalysed by 2-amino-5-formylamino-6-ribosylaminopyrimidin-4(3H)-one 5'-monophosphate deformylase: JH146_0752.
  Riboflavin => FMN. CTP + Riboflavin <=> CDP + FMN (R08574, EC 2.7.1.161). Catalysed by riboflavin kinase, archaea type: JH146_0525.
  Dimethylallyl phosphate + Reduced FMN => Prenylated FMNH2. Dimethylallyl phosphate + Reduced FMN <=> Prenylated FMNH2 + Orthophosphate (R11225, EC 2.5.1.129). Catalysed by flavin prenyltransferase: JH146_0776.
